Pathway: Teichoic acid biosynthesis - Shewanella eurypsychrophilus
KEGG pathway seur00552
Organism: Shewanella eurypsychrophilus (Prokaryotes > Bacteria > other Gammaproteobacteria > Shewanella)
Genes are placed on KEGG's reference pathway by orthology. The organism may not use every step.
Class: Metabolism > Glycan biosynthesis and metabolism

[Reactions]
* di-trans,poly-cis-Undecaprenyl diphosphate => di-trans,poly-cis-Undecaprenyl phosphate. di-trans,poly-cis-Undecaprenyl diphosphate + H2O <=> di-trans,poly-cis-Undecaprenyl phosphate + Orthophosphate (R05627, EC 3.6.1.27). Catalysed by undecaprenyl-diphosphatase: FM038_005420; undecaprenyl-diphosphatase: FM038_002700.
* UDP-N-acetyl-D-glucosamine + di-trans,poly-cis-Undecaprenyl phosphate => N-Acetyl-alpha-D-glucosaminyl-diphospho-ditrans,octacis-undecaprenol. UDP-N-acetyl-D-glucosamine + di-trans,poly-cis-Undecaprenyl phosphate <=> N-Acetyl-alpha-D-glucosaminyl-diphospho-ditrans,octacis-undecaprenol + UMP (R12859, EC 2.7.8.33). Catalysed by UDP-GlcNAc:undecaprenyl-phosphate/decaprenyl-phosphate GlcNAc-1-phosphate transferase: wecA (FM038_015620).

[Other genes on the map]
* FM038_000600: CDP-glycerol glycerophosphotransferase family protein
